Pathway: Fatty acid biosynthesis - Stenotrophomonas oahuensis
KEGG pathway sou00061
Organism: Stenotrophomonas oahuensis (Prokaryotes > Bacteria > other Gammaproteobacteria > Stenotrophomonas)
The steps and any description are KEGG's general ones. This genome's genes are matched to them by orthology.
Class: Metabolism > Lipid metabolism

## Fatty acid biosynthesis, elongation (module M00083, complete in this genome)
Step 1: Acetyl-[acyl-carrier protein] + Malonyl-[acyl-carrier protein] => Acetoacetyl-[acp]. Acetyl-[acyl-carrier protein] + Malonyl-[acyl-carrier protein] <=> Acetoacetyl-[acp] + CO2 + Acyl-carrier protein (R04355, EC 2.3.1.179, 2.3.1.41). Catalysed by 3-oxoacyl-[acyl-carrier-protein] synthase I: PDM29_06400, fabB (PDM29_10070); 3-oxoacyl-[acyl-carrier-protein] synthase II: PDM29_06385, fabF (PDM29_12105).
Step 2: Acetoacetyl-[acp] <=> (3R)-3-Hydroxybutanoyl-[acyl-carrier protein]. (3R)-3-Hydroxybutanoyl-[acyl-carrier protein] + NADP+ <=> Acetoacetyl-[acp] + NADPH + H+ (R04533, EC 1.1.1.100). Catalysed by 3-oxoacyl-[acyl-carrier protein] reductase: PDM29_05920, fabG (PDM29_06390), fabG (PDM29_12095), PDM29_15870.
Step 3: (3R)-3-Hydroxybutanoyl-[acyl-carrier protein] <=> But-2-enoyl-[acyl-carrier protein]. (3R)-3-Hydroxybutanoyl-[acyl-carrier protein] <=> But-2-enoyl-[acyl-carrier protein] + H2O (R04428, EC 4.2.1.59). Catalysed by 3-hydroxyacyl-[acyl-carrier protein] dehydratase / trans-2-decenoyl-[acyl-carrier protein] isomerase: fabA (PDM29_10075); 3-hydroxyacyl-[acyl-carrier-protein] dehydratase: fabZ (PDM29_13845).
Step 4: But-2-enoyl-[acyl-carrier protein] <=> Butyryl-[acp]. Butyryl-[acp] + NAD+ <=> But-2-enoyl-[acyl-carrier protein] + NADH + H+ (R04429, EC 1.3.1.9). Catalysed by enoyl-[acyl-carrier protein] reductase / trans-2-enoyl-CoA reductase (NAD+): PDM29_15435.
Step 5: Butyryl-[acp] + Malonyl-[acyl-carrier protein] => 3-Oxohexanoyl-[acp]. Butyryl-[acp] + Malonyl-[acyl-carrier protein] <=> 3-Oxohexanoyl-[acp] + CO2 + Acyl-carrier protein (R04952, EC 2.3.1.179, 2.3.1.41). Catalysed by 3-oxoacyl-[acyl-carrier-protein] synthase I: PDM29_06400, fabB; 3-oxoacyl-[acyl-carrier-protein] synthase II: PDM29_06385, fabF.
Step 6: 3-Oxohexanoyl-[acp] <=> (3R)-3-Hydroxyhexanoyl-[acyl-carrier protein]. (3R)-3-Hydroxyhexanoyl-[acyl-carrier protein] + NADP+ <=> 3-Oxohexanoyl-[acp] + NADPH + H+ (R04953, EC 1.1.1.100). Catalysed by 3-oxoacyl-[acyl-carrier protein] reductase: PDM29_05920, fabG, PDM29_15870.
Step 7: (3R)-3-Hydroxyhexanoyl-[acyl-carrier protein] <=> trans-Hex-2-enoyl-[acp]. (3R)-3-Hydroxyhexanoyl-[acyl-carrier protein] <=> trans-Hex-2-enoyl-[acp] + H2O (R04954, EC 4.2.1.59). Catalysed by 3-hydroxyacyl-[acyl-carrier protein] dehydratase / trans-2-decenoyl-[acyl-carrier protein] isomerase: fabA; 3-hydroxyacyl-[acyl-carrier-protein] dehydratase: fabZ.
Step 8: trans-Hex-2-enoyl-[acp] <=> Hexanoyl-[acp]. Hexanoyl-[acp] + NAD+ <=> trans-Hex-2-enoyl-[acp] + NADH + H+ (R04955, EC 1.3.1.9). Catalysed by enoyl-[acyl-carrier protein] reductase / trans-2-enoyl-CoA reductase (NAD+): PDM29_15435.
Step 9: Hexanoyl-[acp] + Malonyl-[acyl-carrier protein] => 3-Oxooctanoyl-[acp]. Hexanoyl-[acp] + Malonyl-[acyl-carrier protein] <=> 3-Oxooctanoyl-[acp] + CO2 + Acyl-carrier protein (R04957, EC 2.3.1.179, 2.3.1.41). Catalysed by 3-oxoacyl-[acyl-carrier-protein] synthase I: PDM29_06400, fabB; 3-oxoacyl-[acyl-carrier-protein] synthase II: PDM29_06385, fabF.
Step 10: 3-Oxooctanoyl-[acp] <=> (3R)-3-Hydroxyoctanoyl-[acyl-carrier protein]. (3R)-3-Hydroxyoctanoyl-[acyl-carrier protein] + NADP+ <=> 3-Oxooctanoyl-[acp] + NADPH + H+ (R04536, EC 1.1.1.100). Catalysed by 3-oxoacyl-[acyl-carrier protein] reductase: PDM29_05920, fabG, PDM29_15870.
Step 11: (3R)-3-Hydroxyoctanoyl-[acyl-carrier protein] <=> trans-Oct-2-enoyl-[acp]. (3R)-3-Hydroxyoctanoyl-[acyl-carrier protein] <=> trans-Oct-2-enoyl-[acp] + H2O (R04537, EC 4.2.1.59). Catalysed by 3-hydroxyacyl-[acyl-carrier protein] dehydratase / trans-2-decenoyl-[acyl-carrier protein] isomerase: fabA; 3-hydroxyacyl-[acyl-carrier-protein] dehydratase: fabZ.
Step 12: trans-Oct-2-enoyl-[acp] <=> Octanoyl-[acp]. Octanoyl-[acp] + NAD+ <=> trans-Oct-2-enoyl-[acp] + NADH + H+ (R04958, EC 1.3.1.9). Catalysed by enoyl-[acyl-carrier protein] reductase / trans-2-enoyl-CoA reductase (NAD+): PDM29_15435.
Step 13: Octanoyl-[acp] + Malonyl-[acyl-carrier protein] => 3-Oxodecanoyl-[acp]. Octanoyl-[acp] + Malonyl-[acyl-carrier protein] <=> 3-Oxodecanoyl-[acp] + CO2 + Acyl-carrier protein (R04960, EC 2.3.1.179, 2.3.1.41). Catalysed by 3-oxoacyl-[acyl-carrier-protein] synthase I: PDM29_06400, fabB; 3-oxoacyl-[acyl-carrier-protein] synthase II: PDM29_06385, fabF.
Step 14: 3-Oxodecanoyl-[acp] <=> (3R)-3-Hydroxydecanoyl-[acyl-carrier protein]. (3R)-3-Hydroxydecanoyl-[acyl-carrier protein] + NADP+ <=> 3-Oxodecanoyl-[acp] + NADPH (R04534, EC 1.1.1.100). Catalysed by 3-oxoacyl-[acyl-carrier protein] reductase: PDM29_05920, fabG, PDM29_15870.
Step 15: (3R)-3-Hydroxydecanoyl-[acyl-carrier protein] <=> trans-Dec-2-enoyl-[acp]. (3R)-3-Hydroxydecanoyl-[acyl-carrier protein] <=> trans-Dec-2-enoyl-[acp] + H2O (R04535, EC 4.2.1.59). Catalysed by 3-hydroxyacyl-[acyl-carrier protein] dehydratase / trans-2-decenoyl-[acyl-carrier protein] isomerase: fabA; 3-hydroxyacyl-[acyl-carrier-protein] dehydratase: fabZ.
Step 16: trans-Dec-2-enoyl-[acp] <=> Decanoyl-[acp]. Decanoyl-[acp] + NAD+ <=> trans-Dec-2-enoyl-[acp] + NADH + H+ (R04961, EC 1.3.1.9). Catalysed by enoyl-[acyl-carrier protein] reductase / trans-2-enoyl-CoA reductase (NAD+): PDM29_15435.
Step 17: Decanoyl-[acp] + Malonyl-[acyl-carrier protein] => 3-Oxododecanoyl-[acp]. Decanoyl-[acp] + Malonyl-[acyl-carrier protein] <=> 3-Oxododecanoyl-[acp] + CO2 + Acyl-carrier protein (R04963, EC 2.3.1.179, 2.3.1.41). Catalysed by 3-oxoacyl-[acyl-carrier-protein] synthase I: PDM29_06400, fabB; 3-oxoacyl-[acyl-carrier-protein] synthase II: PDM29_06385, fabF.
Step 18: 3-Oxododecanoyl-[acp] <=> (3R)-3-Hydroxydodecanoyl-[acyl-carrier protein]. (3R)-3-Hydroxydodecanoyl-[acyl-carrier protein] + NADP+ <=> 3-Oxododecanoyl-[acp] + NADPH + H+ (R04964, EC 1.1.1.100). Catalysed by 3-oxoacyl-[acyl-carrier protein] reductase: PDM29_05920, fabG, PDM29_15870.
Step 19: (3R)-3-Hydroxydodecanoyl-[acyl-carrier protein] <=> trans-Dodec-2-enoyl-[acp]. (3R)-3-Hydroxydodecanoyl-[acyl-carrier protein] <=> trans-Dodec-2-enoyl-[acp] + H2O (R04965, EC 4.2.1.59). Catalysed by 3-hydroxyacyl-[acyl-carrier protein] dehydratase / trans-2-decenoyl-[acyl-carrier protein] isomerase: fabA; 3-hydroxyacyl-[acyl-carrier-protein] dehydratase: fabZ.
Step 20: trans-Dodec-2-enoyl-[acp] <=> Dodecanoyl-[acyl-carrier protein]. Dodecanoyl-[acyl-carrier protein] + NAD+ <=> trans-Dodec-2-enoyl-[acp] + NADH + H+ (R04724, EC 1.3.1.9). Catalysed by enoyl-[acyl-carrier protein] reductase / trans-2-enoyl-CoA reductase (NAD+): PDM29_15435.
Step 21: Dodecanoyl-[acyl-carrier protein] + Malonyl-[acyl-carrier protein] => 3-Oxotetradecanoyl-[acp]. Dodecanoyl-[acyl-carrier protein] + Malonyl-[acyl-carrier protein] <=> 3-Oxotetradecanoyl-[acp] + CO2 + Acyl-carrier protein (R04726, EC 2.3.1.179, 2.3.1.41). Catalysed by 3-oxoacyl-[acyl-carrier-protein] synthase I: PDM29_06400, fabB; 3-oxoacyl-[acyl-carrier-protein] synthase II: PDM29_06385, fabF.
Step 22: 3-Oxotetradecanoyl-[acp] <=> (3R)-3-Hydroxytetradecanoyl-[acyl-carrier protein]. (3R)-3-Hydroxytetradecanoyl-[acyl-carrier protein] + NADP+ <=> 3-Oxotetradecanoyl-[acp] + NADPH + H+ (R04566, EC 1.1.1.100). Catalysed by 3-oxoacyl-[acyl-carrier protein] reductase: PDM29_05920, fabG, PDM29_15870.
Step 23: (3R)-3-Hydroxytetradecanoyl-[acyl-carrier protein] <=> trans-Tetradec-2-enoyl-[acp]. (3R)-3-Hydroxytetradecanoyl-[acyl-carrier protein] <=> trans-Tetradec-2-enoyl-[acp] + H2O (R04568, EC 4.2.1.59). Catalysed by 3-hydroxyacyl-[acyl-carrier protein] dehydratase / trans-2-decenoyl-[acyl-carrier protein] isomerase: fabA; 3-hydroxyacyl-[acyl-carrier-protein] dehydratase: fabZ.
Step 24: trans-Tetradec-2-enoyl-[acp] <=> Tetradecanoyl-[acp]. Tetradecanoyl-[acp] + NAD+ <=> trans-Tetradec-2-enoyl-[acp] + NADH + H+ (R04966, EC 1.3.1.9). Catalysed by enoyl-[acyl-carrier protein] reductase / trans-2-enoyl-CoA reductase (NAD+): PDM29_15435.
Step 25: Tetradecanoyl-[acp] + Malonyl-[acyl-carrier protein] => 3-Oxohexadecanoyl-[acp]. Tetradecanoyl-[acp] + Malonyl-[acyl-carrier protein] <=> 3-Oxohexadecanoyl-[acp] + CO2 + Acyl-carrier protein (R04968, EC 2.3.1.179, 2.3.1.41). Catalysed by 3-oxoacyl-[acyl-carrier-protein] synthase I: PDM29_06400, fabB; 3-oxoacyl-[acyl-carrier-protein] synthase II: PDM29_06385, fabF.
Step 26: 3-Oxohexadecanoyl-[acp] <=> (3R)-3-Hydroxypalmitoyl-[acyl-carrier protein]. (3R)-3-Hydroxypalmitoyl-[acyl-carrier protein] + NADP+ <=> 3-Oxohexadecanoyl-[acp] + NADPH + H+ (R04543, EC 1.1.1.100). Catalysed by 3-oxoacyl-[acyl-carrier protein] reductase: PDM29_05920, fabG, PDM29_15870.
Step 27: (3R)-3-Hydroxypalmitoyl-[acyl-carrier protein] <=> trans-Hexadec-2-enoyl-[acp]. (3R)-3-Hydroxypalmitoyl-[acyl-carrier protein] <=> trans-Hexadec-2-enoyl-[acp] + H2O (R04544, EC 4.2.1.59). Catalysed by 3-hydroxyacyl-[acyl-carrier protein] dehydratase / trans-2-decenoyl-[acyl-carrier protein] isomerase: fabA; 3-hydroxyacyl-[acyl-carrier-protein] dehydratase: fabZ.
Step 28: trans-Hexadec-2-enoyl-[acp] <=> Hexadecanoyl-[acp]. Hexadecanoyl-[acp] + NAD+ <=> trans-Hexadec-2-enoyl-[acp] + NADH + H+ (R04969, EC 1.3.1.9). Catalysed by enoyl-[acyl-carrier protein] reductase / trans-2-enoyl-CoA reductase (NAD+): PDM29_15435.

## Fatty acid biosynthesis, initiation (module M00082, complete in this genome)
Step 1: Acetyl-CoA <=> Malonyl-CoA. ATP + Acetyl-CoA + HCO3- <=> ADP + Orthophosphate + Malonyl-CoA (R00742, EC 6.4.1.2). Catalysed by acetyl-CoA carboxylase, biotin carboxylase subunit: accC (PDM29_05010); acetyl-CoA carboxylase carboxyl transferase subunit alpha: PDM29_13820; acetyl-CoA carboxylase carboxyl transferase subunit beta: accD (PDM29_00950); acetyl-CoA carboxylase biotin carboxyl carrier protein: accB (PDM29_05005).
Step 2: Malonyl-CoA => Malonyl-[acyl-carrier protein]. Malonyl-CoA + Acyl-carrier protein <=> CoA + Malonyl-[acyl-carrier protein] (R01626, EC 2.3.1.39). Catalysed by [acyl-carrier-protein] S-malonyltransferase: fabD (PDM29_12090), mdcH (PDM29_12975).
Step 3: From the substrate of step 1: Acetyl-CoA => Acetyl-[acyl-carrier protein]. Reaction R01624. No gene is listed for this step.
Step 4: Acetyl-[acyl-carrier protein] + Malonyl-[acyl-carrier protein] => Acetoacetyl-[acp]. Reaction R04355 (PDM29_06400, fabB, PDM29_06385, fabF), as in step 1 of module M00083.
Alternative to steps 3-4: Acetyl-CoA + Malonyl-[acyl-carrier protein] => Acetoacetyl-[acp]. Acetyl-CoA + Malonyl-[acyl-carrier protein] <=> Acetoacetyl-[acp] + CoA + CO2 (R10707, EC 2.3.1.180). Catalysed by 3-oxoacyl-[acyl-carrier-protein] synthase III: PDM29_12080, PDM29_19610.

## Further reactions
Hexadecanoic acid => Palmitoyl-CoA. ATP + Hexadecanoic acid + CoA <=> AMP + Palmitoyl-CoA + Diphosphate (R01280, EC 6.2.1.3). Catalysed by long-chain-fatty-acid---CoA ligase: PDM29_16245.
Acyl-[acyl-carrier protein] + Malonyl-[acyl-carrier protein] => 3-Oxoacyl-[acyl-carrier protein]. Acyl-[acyl-carrier protein] + Malonyl-[acyl-carrier protein] <=> 3-Oxoacyl-[acyl-carrier protein] + CO2 + Acyl-carrier protein (R02768, EC 2.3.1.179, 2.3.1.41). Catalysed by 3-oxoacyl-[acyl-carrier-protein] synthase I: PDM29_06400, fabB; 3-oxoacyl-[acyl-carrier-protein] synthase II: PDM29_06385, fabF.
3-Oxoacyl-[acyl-carrier protein] <=> (3R)-3-Hydroxyacyl-[acyl-carrier protein]. (3R)-3-Hydroxyacyl-[acyl-carrier protein] + NADP+ <=> 3-Oxoacyl-[acyl-carrier protein] + NADPH + H+ (R02767, EC 1.1.1.100). Catalysed by 3-oxoacyl-[acyl-carrier protein] reductase: PDM29_05920, fabG, PDM29_15870.
(3R)-3-Hydroxyacyl-[acyl-carrier protein] <=> trans-2,3-Dehydroacyl-[acyl-carrier protein]. (3R)-3-Hydroxyacyl-[acyl-carrier protein] <=> trans-2,3-Dehydroacyl-[acyl-carrier protein] + H2O (R10208, EC 4.2.1.59). Catalysed by 3-hydroxyacyl-[acyl-carrier protein] dehydratase / trans-2-decenoyl-[acyl-carrier protein] isomerase: fabA; 3-hydroxyacyl-[acyl-carrier-protein] dehydratase: fabZ.
trans-2,3-Dehydroacyl-[acyl-carrier protein] <=> Acyl-[acyl-carrier protein]. Acyl-[acyl-carrier protein] + NAD+ <=> trans-2,3-Dehydroacyl-[acyl-carrier protein] + NADH + H+ (R01403, EC 1.3.1.9). Catalysed by enoyl-[acyl-carrier protein] reductase / trans-2-enoyl-CoA reductase (NAD+): PDM29_15435.
Hexadecanoyl-[acp] + Malonyl-[acyl-carrier protein] => 3-Oxostearoyl-[acp]. Hexadecanoyl-[acp] + Malonyl-[acyl-carrier protein] <=> 3-Oxostearoyl-[acp] + Acyl-carrier protein + CO2 (R07762, EC 2.3.1.179, 2.3.1.41). Catalysed by 3-oxoacyl-[acyl-carrier-protein] synthase I: PDM29_06400, fabB; 3-oxoacyl-[acyl-carrier-protein] synthase II: PDM29_06385, fabF.
3-Oxostearoyl-[acp] <=> (3R)-3-Hydroxyoctadecanoyl-[acyl-carrier protein]. 3-Oxostearoyl-[acp] + NADPH + H+ <=> (3R)-3-Hydroxyoctadecanoyl-[acyl-carrier protein] + NADP+ (R07763, EC 1.1.1.100). Catalysed by 3-oxoacyl-[acyl-carrier protein] reductase: PDM29_05920, fabG, PDM29_15870.
(3R)-3-Hydroxyoctadecanoyl-[acyl-carrier protein] <=> (2E)-Octadecenoyl-[acp]. (3R)-3-Hydroxyoctadecanoyl-[acyl-carrier protein] <=> (2E)-Octadecenoyl-[acp] + H2O (R07764, EC 2.3.1.-, 4.2.1.-). Catalysed by 3-hydroxyacyl-[acyl-carrier-protein] dehydratase: fabZ.
trans-Dec-2-enoyl-[acp] <=> cis-Dec-3-enoyl-[acp] (R07639, EC 5.3.3.14). Catalysed by 3-hydroxyacyl-[acyl-carrier protein] dehydratase / trans-2-decenoyl-[acyl-carrier protein] isomerase: fabA.
Long-chain fatty acid => Long-chain acyl-CoA. ATP + Long-chain fatty acid + CoA <=> AMP + Diphosphate + Long-chain acyl-CoA (R00390, EC 6.2.1.3). Catalysed by long-chain-fatty-acid---CoA ligase: PDM29_16245.

## Other genes on the map
PDM29_01395: phosphopantetheine-binding protein [K02078]
PDM29_06455: acyl carrier protein [K02078]
PDM29_06460: phosphopantetheine-binding protein [K02078]
acpP (PDM29_12100): (GenBank) acyl carrier protein [K02078]

## Modules complete in this genome
beta-Oxidation, acyl-CoA synthesis (M00086)
Fatty acid biosynthesis, initiation (M00082)
Fatty acid biosynthesis, elongation (M00083)
